adenosine ribonucleotides de novo biosynthesis

Organism: Zea mays Ms71
Source: MaizeGDB_E2P2_Ms71 E2P2 pathway table (computationally predicted pathway/genome database)

Identifier: PWY-7219
Pathway class: Purine Riboucleotide De Novo Biosynthesis
Linked pathways: IMP -> Inosine-5'-phosphate Biosynthesis; L-aspartate -> L-aspartate biosynthesis; ADP -> ATP biosynthesis -> adenosine deoxyribonucleotides de novo biosynthesis
Evidence in the reference record: experimental

Summary (from the reference record of this pathway):
The first purine nucleotide that is synthesized de novo is IMP (IMP). IMP is converted to adenylo-succinate by the enzyme adenylosuccinate synthetase, and the later is converted to the first adenosine nucleotide, AMP (AMP), by the action of adenylosuccinate lyase. AMP is phosphorylated to ADP and subsequently to ATP. The first reaction is catalyzed by adenylate kinase. Reactions that convert ADP to ATP are numerous and found in multiple pathways, including fueling pathways such as anaerobic respiration, TCA-cycle based aerobic respiration, fermentation, and glycolysis. However, a major source for this conversion is the ATP synthase complex, which is membrane bound and utilizes the proton gradient across membranes to phosphorylate ADP. This is the reaction depicted in this pathway. ADP can also be converted to the deoxy form. In bacterial systems genetic studies indicate that the majority of de novo purine biosynthetic genes are unlinked but may act as a single unit of regulation controlled by the `purR' repressor protein [PMID 2404765].

Reactions in order:
1. L-aspartate + IMP + GTP => adenylosuccinate + phosphate + GDP + 2 H+ (EC 6.3.4.4; ADENYLOSUCCINATE-SYNTHASE-RXN)
   enzyme: adenylosuccinate synthase, encoded by Zm00035ab006150, Zm00035ab055590, Zm00035ab083690
2. adenylosuccinate => AMP + fumarate (EC 4.3.2.2; AMPSYN-RXN)
   enzyme: adenylosuccinate lyase, encoded by Zm00035ab015570, Zm00035ab333020, Zm00035ab410500
3. ATP + AMP <=> 2 ADP (EC 2.7.4.3; ADENYL-KIN-RXN)
   enzyme: adenylate kinase, encoded by Zm00035ab002620, Zm00035ab048180, Zm00035ab067950, Zm00035ab067970, Zm00035ab067990, Zm00035ab068000, Zm00035ab068020, Zm00035ab137700, Zm00035ab141280, Zm00035ab143050, Zm00035ab163940, Zm00035ab182730, Zm00035ab270790, Zm00035ab271560, Zm00035ab317340, Zm00035ab391310, Zm00035ab427390, Zm00035ab450640

Genes (24): Zm00035ab006150, Zm00035ab055590, Zm00035ab083690, Zm00035ab015570, Zm00035ab333020, Zm00035ab410500, Zm00035ab002620, Zm00035ab048180, Zm00035ab067950, Zm00035ab067970, Zm00035ab067990, Zm00035ab068000, Zm00035ab068020, Zm00035ab137700, Zm00035ab141280, Zm00035ab143050, Zm00035ab163940, Zm00035ab182730, Zm00035ab270790, Zm00035ab271560, Zm00035ab317340, Zm00035ab391310, Zm00035ab427390, Zm00035ab450640
